(R)-pantothenate biosynthesis in Novosphingobium hassiacum

Class: Cofactor biosynthesis. Proteins placed by automatic annotation (unreviewed entries).

Sub-pathway: (R)-pantoate from 3-methyl-2-oxobutanoate
Step 1 of 2: 3-methyl-2-oxobutanoate hydroxymethyltransferase (EC 2.1.2.11). Genes: panB (GGQ88_000799, A0A7W5ZW51), panB (GGQ88_002354, A0A7W5ZZC8)
  (6R)-5,10-methylene-5,6,7,8-tetrahydrofolate + 3-methyl-2-oxobutanoate + H2O = 2-dehydropantoate + (6S)-5,6,7,8-tetrahydrofolate [RHEA:11824]
Step 2 of 2: 2-dehydropantoate 2-reductase (EC 1.1.1.169). Genes: GGQ88_001689 (A0A7W5ZUW7), GGQ88_000022 (A0A7W6EU47)
  (R)-pantoate + NADP(+) = 2-dehydropantoate + NADPH + H(+) [RHEA:16233]

Sub-pathway: (R)-pantothenate from (R)-pantoate and beta-alanine
Step 1 of 1: pantoate--beta-alanine ligase (AMP-forming) (EC 6.3.2.1). Genes: panC (GGQ88_001010, A0A7W5ZV20)
  (R)-pantoate + beta-alanine + ATP = (R)-pantothenate + AMP + diphosphate + H(+) [RHEA:10912]
